Organism: Staphylococcus argensis. Proteins placed by automatic annotation (unreviewed entries).

Sub-pathway: heme A from heme O
Step 1 of 1: heme a synthase (EC 1.17.99.9). Genes: ctaA (CD039_02965, A0A2K4FEC9)
  Fe(II)-heme o + 2 A + H2O = Fe(II)-heme a + 2 AH2 [RHEA:63388]

Pathway: heme A biosynthesis (porphyrin-containing compound metabolism) in Staphylococcus argensis.
